AMP biosynthesis via salvage pathway in Pseudomonas sihuiensis

Class: Purine metabolism. Proteins placed by automatic annotation (unreviewed entries).

Sub-pathway: AMP from ADP
Step 1 of 1: adenylate kinase (EC 2.7.4.3). Genes: adk (SAMN05216363_2533, A0A1H2LZS5)
  AMP + ATP = 2 ADP [RHEA:12973]

Sub-pathway: AMP from adenine
Step 1 of 1: adenine phosphoribosyltransferase (EC 2.4.2.7). Genes: apt (SAMN05216363_0928, A0A1H2LBF5)
  AMP + diphosphate = 5-phospho-alpha-D-ribose 1-diphosphate + adenine [RHEA:16609]
